MapMan bin: Solute transport > carrier-mediated transport > BART superfamily > BASS family > 2-keto acid transporter (BAT)
Species: Prasinoderma coloniale
Database: MapMan bin assignment (PLAZA 5.0)
Identifier: 24.2.5.1.1
Parent bin: Solute transport > carrier-mediated transport > BART superfamily > BASS family

Genes assigned to this bin (3):
- PRCOL_00004648
- PRCOL_00003803
- PRCOL_00000738
